Organism: Triticum dicoccoides
Source: MapMan bin assignment (PLAZA 5.0)

Component ORC1 (1):
TRIDC7AG018650

Component ORC2 (2):
- TRIDC4BG051450
- TRIDC4AG000570

Component ORC3 (2):
LOC119328810, TRIDC7BG017510

Component ORC4 (2):
- LOC119268795 (origin of replication complex subunit 4)
- TRIDC3BG044710

Component ORC5 (2):
LOC119303223, LOC119311892

Component ORC6 (4):
LOC119305618, TRIDC2AG019720, TRIDC2BG023740, TRIDC5AG035690

MapMan bin: Cell cycle organisation > DNA replication > preinitiation > origin recognition complex
Identifier: 13.2.1.1
Parent bin: Cell cycle organisation > DNA replication > preinitiation
Child terms with annotated genes: Cell cycle organisation > DNA replication > preinitiation > origin recognition complex > component ORC1 (1); Cell cycle organisation > DNA replication > preinitiation > origin recognition complex > component ORC2 (2); Cell cycle organisation > DNA replication > preinitiation > origin recognition complex > component ORC3 (2); Cell cycle organisation > DNA replication > preinitiation > origin recognition complex > component ORC4 (2); Cell cycle organisation > DNA replication > preinitiation > origin recognition complex > component ORC5 (2); Cell cycle organisation > DNA replication > preinitiation > origin recognition complex > component ORC6 (4)
